UMP biosynthesis via de novo pathway in Pseudomyxococcus hansupus

Class: Pyrimidine metabolism. Proteins placed by automatic annotation (unreviewed entries).

Sub-pathway: (S)-dihydroorotate from bicarbonate
Step 1 of 3: carbamoyl-phosphate synthase (glutamine-hydrolyzing) (EC 6.3.5.5); glutaminase (EC 3.5.1.2). Genes: carA (A176_003401, A0A0H4WUN1)
  hydrogencarbonate + L-glutamine + 2 ATP + H2O = carbamoyl phosphate + L-glutamate + 2 ADP + phosphate + 2 H(+) [RHEA:18633]
  L-glutamine + H2O = L-glutamate + NH4(+) [RHEA:15889]
Step 1 of 3: carbamoyl-phosphate synthase (glutamine-hydrolyzing) (EC 6.3.5.5); carbamoyl-phosphate synthase (ammonia) (EC 6.3.4.16). Genes: carB (A176_003557, A0A0H4WZ59)
  hydrogencarbonate + L-glutamine + 2 ATP + H2O = carbamoyl phosphate + L-glutamate + 2 ADP + phosphate + 2 H(+) [RHEA:18633]
  hydrogencarbonate + NH4(+) + 2 ATP = carbamoyl phosphate + 2 ADP + phosphate + 2 H(+) [RHEA:18029]
Step 2 of 3: aspartate carbamoyltransferase (EC 2.1.3.2). Genes: pyrB (A176_003403, A0A0H4WSR1)
  carbamoyl phosphate + L-aspartate = N-carbamoyl-L-aspartate + phosphate + H(+) [RHEA:20013]
Step 3 of 3: dihydroorotase (EC 3.5.2.3). Genes: pyrC (A176_003402, A0A0H4WYS4)
  (S)-dihydroorotate + H2O = N-carbamoyl-L-aspartate + H(+) [RHEA:24296]

Sub-pathway: orotate from (S)-dihydroorotate (quinone route)
Step 1 of 1: dihydroorotate dehydrogenase (quinone) (EC 1.3.5.2). Genes: pyrD (A176_003980, A0A0H4WZN2)
  (S)-dihydroorotate + a quinone = orotate + a quinol [RHEA:30187]

Sub-pathway: UMP from orotate
Step 1 of 2: orotate phosphoribosyltransferase (EC 2.4.2.10). Genes: pyrE (A176_002266, A0A0H4WRE1)
  orotidine 5'-phosphate + diphosphate = orotate + 5-phospho-alpha-D-ribose 1-diphosphate [RHEA:10380]
Step 2 of 2: orotidine-5'-phosphate decarboxylase (EC 4.1.1.23). Genes: pyrF (A176_000986, A0A0H4WMU6)
  orotidine 5'-phosphate + H(+) = UMP + CO2 [RHEA:11596]
